A KEGG organism pathway
Organism: Fructilactobacillus carniphilus (Prokaryotes > Bacteria > Bacilli > Fructilactobacillus)
Genes are placed on KEGG's reference pathway by orthology. The organism may not use every step.
Only part of this genome's gene assignments is listed here.

Reactions:
- Ammonia => L-Glutamine. ATP + L-Glutamate + Ammonia <=> ADP + Orthophosphate + L-Glutamine (R00253, EC 6.3.1.2). Catalysed by glutamine synthetase: glnA (M3M37_04560).

This pathway is Nitrogen metabolism - Fructilactobacillus carniphilus.
KEGG pathway fcp00910
Class: Metabolism > Energy metabolism
